Mureine biosynthesis in Legionella micdadei ATCC 33218

Genome GCF_000953635.1 (Gammaproteobacteria); 11 of 11 orthologous groups present.

- MurA, UDP-N-acetylglucosamine enolpyruvyl transferase (COG0766; EC 2.5.1.7): LMI_RS05780 (WP_045098949.1, 422 aa)
- MurB, UDP-N-acetylmuramate dehydrogenase (COG0812; 1.3.1.98): LMI_RS01515 (WP_045098232.1, 303 aa)
- MurC, UDP-N-acetylmuramate-alanine ligase (COG0773; EC 6.3.2.8): LMI_RS01510 (WP_045098231.1, 473 aa), LMI_RS05295 (WP_045098863.1, 453 aa)
- MurD, UDP-N-acetylmuramoylalanine-D-glutamate ligase (COG0771; EC 6.3.2.9): LMI_RS01500 (WP_045098229.1, 444 aa)
- MurE, UDP-N-acetylmuramyl tripeptide synthase (COG0769; EC 6.3.2.13): LMI_RS05385 (WP_045098880.1, 486 aa)
- MurF, UDP-N-acetylmuramyl pentapeptide synthase (COG0770; EC 6.3.2.10): LMI_RS01490 (WP_045098227.1, 444 aa)
- Rfe, UDP-N-acetylmuramyl pentapeptide phosphotransferase/UDP-N-acetylglucosamine-1-phosphate transferase (COG0472; EC 2.7.8.13): LMI_RS01495 (WP_045098228.1, 361 aa), LMI_RS09830 (WP_045099645.1, 335 aa)
- MurG, UDP-N-acetylglucosamine:LPS N-acetylglucosamine transferase (COG0707; EC 2.4.1.227): LMI_RS09660 (WP_045099616.1, 363 aa)
- MurI, Glutamate racemase (COG0796; EC 5.1.1.3): LMI_RS12275 (WP_045100757.1, 273 aa)
- DdlA, D-alanine-D-alanine ligase (COG1181; EC 6.3.2.4): LMI_RS00825 (WP_052679402.1, 365 aa), LMI_RS01520 (WP_045098233.1, 363 aa), LMI_RS01780 (WP_231852201.1, 361 aa), LMI_RS02340 (WP_161939858.1, 360 aa), LMI_RS13030 (WP_231852164.1, 299 aa)
- Alr, Alanine racemase (COG0787; EC 5.1.1.1): LMI_RS09975 (WP_045099667.1, 362 aa)
